A KEGG organism pathway
Organism: Kroppenstedtia eburnea (Prokaryotes > Bacteria > Bacilli > Kroppenstedtia)
The steps and any description are KEGG's general ones. This genome's genes are matched to them by orthology.

## Reactions
- trans,trans-Farnesyl diphosphate => Presqualene diphosphate. 2 trans,trans-Farnesyl diphosphate <=> Diphosphate + Presqualene diphosphate (R00702, EC 2.5.1.21). Catalysed by farnesyl-diphosphate farnesyltransferase: GXN75_13015.
- Presqualene diphosphate => Squalene. Presqualene diphosphate + NADPH + H+ <=> Diphosphate + Squalene + NADP+ (R02872, EC 2.5.1.21). Catalysed by farnesyl-diphosphate farnesyltransferase: GXN75_13015.

Name of this pathway: Steroid biosynthesis - Kroppenstedtia eburnea
KEGG pathway keb00100
Class: Metabolism > Lipid metabolism
